# Mannose type O-glycan biosynthesis - Gloeothece citriformis
KEGG pathway cyc00515
Organism: Gloeothece citriformis (Prokaryotes > Bacteria > Cyanobacteriota > Gloeothece)
The steps and any description are KEGG's general ones. This genome's genes are matched to them by orthology.
Class: Metabolism > Glycan biosynthesis and metabolism

[Reactions]
- Dolichyl phosphate D-mannose + [Protein]-L-serine => (Man)1 (Ser/Thr)1. Dolichyl phosphate D-mannose + [Protein]-L-serine <=> Dolichyl phosphate + G13027 (R07620, EC 2.4.1.109). Catalysed by dolichyl-phosphate-mannose-protein mannosyltransferase: PCC7424_1079.
